S phase

Organism: Triticum turgidum
Source: Plant Reactome R-TTU-9675781; GO: mitotic S phase (GO:0000084)

Inferred computationally, by protein orthology, from the curated rice pathway; names of forms and residue numbers follow that pathway's proteins.

Parent pathway: Mitosis
Sub-pathways:
- Synthesis of DNA

Members (sub-pathways included) (69): TRITD0Uv1G012350, TRITD0Uv1G090310, TRITD0Uv1G111320, TRITD1Av1G006420, TRITD1Av1G031620, TRITD1Av1G042780, TRITD1Av1G064200, TRITD1Av1G110770, TRITD1Av1G166850, TRITD1Av1G174470, TRITD1Av1G182090, TRITD1Av1G204700, TRITD1Bv1G007700, TRITD1Bv1G040390, TRITD1Bv1G046960, TRITD1Bv1G068400, TRITD1Bv1G107980, TRITD1Bv1G152670, TRITD1Bv1G160300, TRITD1Bv1G169200, TRITD1Bv1G191460, TRITD1Bv1G196130, TRITD1Bv1G207840, TRITD2Av1G169260, TRITD2Av1G218340, TRITD2Av1G236570, TRITD2Bv1G140780, TRITD2Bv1G181480, TRITD2Bv1G198610, TRITD2Bv1G219400, TRITD3Av1G038870, TRITD3Av1G051610, TRITD3Av1G121510, TRITD3Av1G203090, TRITD3Av1G226790, TRITD3Av1G234910, TRITD3Bv1G047830, TRITD3Bv1G057210, TRITD3Bv1G104340, TRITD3Bv1G213520, TRITD3Bv1G224260, TRITD3Bv1G229160, TRITD4Av1G155910, TRITD4Av1G164450, TRITD4Bv1G036180, TRITD4Bv1G183170, TRITD5Av1G047420, TRITD5Av1G079160, TRITD5Av1G108570, TRITD5Av1G177230, TRITD5Av1G216190, TRITD5Av1G236950, TRITD5Bv1G044340, TRITD5Bv1G068580, TRITD5Bv1G090310, TRITD5Bv1G166440, TRITD5Bv1G213140, TRITD6Av1G195670, TRITD6Av1G212160, TRITD6Av1G214910, TRITD6Bv1G188780, TRITD6Bv1G208050, TRITD6Bv1G213370, TRITD7Av1G208070, TRITD7Av1G232930, TRITD7Av1G241380, TRITD7Bv1G161760, TRITD7Bv1G182330, TRITD7Bv1G190480